Phototransduction - fly - Pempheris klunzingeri
KEGG pathway pklu04745
Organism: Pempheris klunzingeri (Eukaryotes > Animals > Fishes > other Teleostei)
Projected from a reference pathway through KEGG orthologs, so not all of it need apply to this organism.
Only part of this genome's gene assignments is listed here.
Class: Organismal Systems > Sensory system

## Interactions and regulation (reference wiring, genes placed by orthology)
calm3a group (calm3a, calml4a, calm2a, calm1a, calm1b, 139201141 [CALM], 139207413 [CALM]) binds myo3b/myo3a.
plcb1 group (plcb1, plcb2, plcb1l, plcb3, 139217519 [PLCB]) activates Diacylglycerol and D-myo-Inositol 1,4,5-trisphosphate.
Diacylglycerol activates prkcab/prkcaa.
prkcab/prkcaa activates trpc4b/trpc4a by phosphorylation.
D-myo-Inositol 1,4,5-trisphosphate activates itpr1b/139218084 [ITPR1].
Arachidonate activates trpc4b/trpc4a.
Calcium cation activates prkcab/prkcaa.
Calcium cation binds calm3a group.
Calcium cation acts indirectly on trpc4b/trpc4a.

## Genes
grk3 (139218437): beta-adrenergic-receptor kinase [K00910; EC 2.7.11.15]
calm3a (139199705): calmodulin [K02183]
139201141: calmodulin [K02183]
calml4a (139203115): calmodulin [K02183]
139207413: calmodulin [K02183]
calm2a (139210529): calmodulin [K02183]
calm1a (139212189): calmodulin [K02183]
calm1b (139217570): calmodulin [K02183]
prkcab (139216198): classical protein kinase C alpha type [K02677; EC 2.7.11.13]
prkcaa (139222487): classical protein kinase C alpha type [K02677; EC 2.7.11.13]
139220386: calcium/calmodulin-dependent protein kinase type II subunit gamma-like isoform X1 [K04515; EC 2.7.11.17]
itpr1b (139210547): inositol 1,4,5-triphosphate receptor type 1 [K04958]
139218084: inositol 1,4,5-triphosphate receptor type 1 [K04958]
trpc4b (139199718): transient receptor potential cation channel subfamily C member 4 [K04967]
trpc4a (139212673): transient receptor potential cation channel subfamily C member 4 [K04967]
plcb1 (139210573): phosphatidylinositol phospholipase C, beta [K05858; EC 3.1.4.11]
plcb2 (139211962): phosphatidylinositol phospholipase C, beta [K05858; EC 3.1.4.11]
plcb1l (139217518): phosphatidylinositol phospholipase C, beta [K05858; EC 3.1.4.11]
139217519: phosphatidylinositol phospholipase C, beta [K05858; EC 3.1.4.11]
plcb3 (139222975): phosphatidylinositol phospholipase C, beta [K05858; EC 3.1.4.11]
myo3b (139208379): myosin III [K08834; EC 2.7.11.1]
myo3a (139221052): myosin III [K08834; EC 2.7.11.1]
ppef1 (139202353): serine/threonine-protein phosphatase with EF-hands [K13807; EC 3.1.3.16]
ppef2a (139204116): serine/threonine-protein phosphatase with EF-hands [K13807; EC 3.1.3.16]
139218641: serine/threonine-protein phosphatase with EF-hands [K13807; EC 3.1.3.16]
